IKBKB,IKBKG,CHUK Complex

Organism: Bos taurus

Subunits:
Inhibitor of nuclear factor kappa-B kinase subunit beta (IKBKB, UniProt Q95KV0), EC 2.7.11.10. Serine kinase that plays an essential role in the NF-kappa-B signaling pathway which is activated by multiple stimuli such as inflammatory cytokines, bacterial or viral products, DNA damages or other cellular stresses. Acts as part of the canonical IKK complex in the conventional pathway of NF-kappa-B activation and phosphorylates inhibitors of NF-kappa-B on 2 critical serine residues. These modifications allow polyubiquitination of the inhibitors and subsequent degradation by the proteasome. In turn, free NF-kappa-B is translocated into the nucleus and activates the transcription of hundreds of genes involved in immune response, growth control, or protection against apoptosis. In addition to the NF-kappa-B inhibitors, phosphorylates several other components of the signaling pathway including NEMO/IKBKG, NF-kappa-B subunits RELA and NFKB1, as well as IKK-related kinases TBK1 and IKBKE. IKK-related kinase phosphorylations may prevent the overproduction of inflammatory mediators since they exert a negative regulation on canonical IKKs. Phosphorylates FOXO3, mediating the TNF-dependent inactivation of this pro-apoptotic transcription factor. Also phosphorylates other substrates including NCOA3, BCL10 and IRS1. Within the nucleus, acts as an adapter protein for NFKBIA degradation in UV-induced NF-kappa-B activation.
NF-kappa-B essential modulator (IKBKG, UniProt Q5EA16). Regulatory subunit of the IKK core complex which phosphorylates inhibitors of NF-kappa-B thus leading to the dissociation of the inhibitor/NF-kappa-B complex and ultimately the degradation of the inhibitor. Its binding to scaffolding polyubiquitin seems to play a role in IKK activation by multiple signaling receptor pathways. Also considered to be a mediator for TAX activation of NF-kappa-B. Could be implicated in NF-kappa-B-mediated protection from cytokine toxicity. Essential for viral activation of IRF3. Involved in TLR3- and IFIH1-mediated antiviral innate response; this function requires 'Lys-27'-linked polyubiquitination (By similarity).
Inhibitor of nuclear factor kappa-B kinase subunit alpha (CHUK, UniProt A7YWD1), EC 2.7.11.10. Serine kinase that plays an essential role in the NF-kappa-B signaling pathway which is activated by multiple stimuli such as inflammatory cytokines, bacterial or viral products, DNA damages or other cellular stresses. Acts as part of the canonical IKK complex in the conventional pathway of NF-kappa-B activation and phosphorylates inhibitors of NF-kappa-B on serine residues. These modifications allow polyubiquitination of the inhibitors and subsequent degradation by the proteasome. In turn, free NF-kappa-B is translocated into the nucleus and activates the transcription of hundreds of genes involved in immune response, growth control, or protection against apoptosis. Negatively regulates the pathway by phosphorylating the scaffold protein TAXBP1 and thus promoting the assembly of the A20/TNFAIP3 ubiquitin-editing complex (composed of A20/TNFAIP3, TAX1BP1, and the E3 ligases ITCH and RNF11). Therefore, CHUK plays a key role in the negative feedback of NF-kappa-B canonical signaling to limit inflammatory gene activation. As part of the non-canonical pathway of NF-kappa-B activation, the MAP3K14-activated CHUK/IKKA homodimer phosphorylates NFKB2/p100 associated with RelB, inducing its proteolytic processing to NFKB2/p52 and the formation of NF-kappa-B RelB-p52 complexes. In turn, these complexes regulate genes encoding molecules involved in B-cell survival and lymphoid organogenesis. Participates also in the negative feedback of the non-canonical NF-kappa-B signaling pathway by phosphorylating and destabilizing MAP3K14/NIK. Within the nucleus, phosphorylates CREBBP and consequently increases both its transcriptional and histone acetyltransferase activities. Modulates chromatin accessibility at NF-kappa-B-responsive promoters by phosphorylating histones H3 at 'Ser-10' that are subsequently acetylated at 'Lys-14' by CREBBP. Additionally, phosphorylates the CREBBP-interacting protein NCOA3. Also phosphorylates FOXO3 and may regulate this pro-apoptotic transcription factor.

Regulation:
CHUK,MAP3K14,MAP3K1 Complex activates (+) IKBKB,IKBKG,CHUK Complex
Inhibitor of nuclear factor kappa-B kinase subunit alpha activates (+) IKBKB,IKBKG,CHUK Complex
IKBKB,IKBKG,CHUK Complex activates (+) NFKB1,NFKBIA,RELA Complex with Phosphate
IKBKB,IKBKG,CHUK Complex activates (+) NFKB1, RELA Complex